Organism: Amycolatopsis methanolica 239. Proteins placed by automatic annotation (unreviewed entries).

Other members. Genes: shc1 (AMETH_4077, A0A076MTU2)

Pathway: hopanoid biosynthesis (secondary metabolite biosynthesis) in Amycolatopsis methanolica 239.
